One carbon pool by folate in unclassified Veillonella (metagenomic species pangenome msp_1799)
Subsystem of Gut microbiome atlas model msp_1799, a genome-scale metabolic model of unclassified Veillonella (metagenomic species pangenome msp_1799). It holds 16 reactions.
The model file names no subsystems; reactions are grouped by the subsystem or pathway that their identifiers have in BiGG, VMH, KEGG or MetaCyc, so a group may be only a fragment of its pathway.

1. 5,6,7,8-Tetrahydrofolate:NAD+ oxidoreductase (rxn00684), EC 1.5.1.3
   NADH + H+ + Dihydrofolate -> NAD + Tetrahydrofolate  (cytosol)

2. Formate:tetrahydrofolate ligase (ADP-forming) (rxn00690), EC 3.5.4.9, 6.3.4.3
   ATP + Formate + Tetrahydrofolate -> ADP + Phosphate + 10-Formyltetrahydrofolate  (cytosol)

3. 5,10-Methenyltetrahydrofolate 5-hydrolase(decyclizing) (rxn01211), EC 3.5.4.9, 6.3.4.3
   H2O + 5-10-Methenyltetrahydrofolate <-> H+ + 10-Formyltetrahydrofolate  (cytosol)

4. 10-Formyltetrahydrofolate:L-methionyl-tRNA N-formyltransferase (rxn06538), EC 2.1.2.9
   10-Formyltetrahydrofolate + L-Methionyl-tRNA -> H+ + Tetrahydrofolate + N-Formylmethionyl-tRNA  (cytosol)

5. dihydrofolate reductase (rxn12649), EC 1.5.1.3
   2 NADP + Tetrahydrofolate -> 2 NADPH + 2 H+ + Folate  (cytosol)

6. 5,6,7,8-Tetrahydrofolate:NAD+ oxidoreductase (rxn14120), EC 1.5.1.3
   2 NAD + Tetrahydrofolate <-> 2 NADH + 2 H+ + Folate  (cytosol)

7. 5,6,7,8-Tetrahydrofolate:NADP+ oxidoreductase (rxn00686), EC 1.5.1.3
   NADPH + H+ + Dihydrofolate -> NADP + Tetrahydrofolate  (cytosol)

8. 5,10-methylenetetrahydrofolate:NADP+ oxidoreductase (rxn00907), EC 1.5.1.5
   NADP + 5-10-Methylenetetrahydrofolate <-> NADPH + 5-10-Methenyltetrahydrofolate  (cytosol)

9. rxn03005, EC 2.1.2.2
   H2O + 5-10-Methenyltetrahydrofolate + GAR -> 2 H+ + Tetrahydrofolate + N-Formyl-GAR  (cytosol)

10. 5-methyltetrahydrofolate:NADP+ oxidoreductase (rxn00910), EC 1.5.1.20, 1.7.99.5
   NADPH + H+ + 5-10-Methylenetetrahydrofolate -> NADP + 5-Methyltetrahydrofolate  (cytosol)

11. Dihydrofolate:NAD+ oxidoreductase (rxn01601), EC 1.5.1.3
   NAD + Dihydrofolate -> NADH + H+ + Folate  (cytosol)

12. Dihydrofolate:NADP+ oxidoreductase (rxn01602), EC 1.5.1.3
   NADP + Dihydrofolate -> NADPH + H+ + Folate  (cytosol)

13. 5-Formyltetrahydrofolate cyclo-ligase (ADP-forming) (rxn01653), EC 6.3.3.2
   ATP + 5-Formyltetrahydrofolate -> ADP + Phosphate + 5-10-Methenyltetrahydrofolate  (cytosol)

14. 5-Formiminotetrahydrofolate ammonia-lyase (cyclizing) (rxn01654), EC 4.3.1.4
   2 H+ + 5-Formiminotetrahydrofolate -> NH3 + 5-10-Methenyltetrahydrofolate  (cytosol)

15. 5-Formyltetrahydrofolate:L-glutamate N-formiminotransferase (rxn02283), EC 2.1.2.5
   L-Glutamate + 5-Formyltetrahydrofolate -> H+ + Tetrahydrofolate + N-Formyl-L-glutamate  (cytosol)

16. 5-methyltetrahydrofolate:NAD+ oxidoreductase (rxn04954), EC 1.5.1.20
   NADH + H+ + 5-10-Methylenetetrahydrofolate -> NAD + 5-Methyltetrahydrofolate  (cytosol)